Organism: Promicromonospora citrea. Proteins placed by automatic annotation (unreviewed entries).

Sub-pathway: phenylpyruvate from prephenate
Step 1 of 1: prephenate dehydratase (EC 4.2.1.51). Genes: pheA (GCM10010102_22730, A0A8H9GIB4)
  prephenate + H(+) = 3-phenylpyruvate + CO2 + H2O [RHEA:21648]

Pathway: L-phenylalanine biosynthesis (amino-acid biosynthesis) in Promicromonospora citrea.
